A KEGG organism pathway
Organism: Paraburkholderia terrae (Prokaryotes > Bacteria > Betaproteobacteria > Paraburkholderia)
Genes are placed on KEGG's reference pathway by orthology. The organism may not use every step.

[Reaction sequence 1]
1) Betaine => N,N-Dimethylglycine. Betaine + NADH + H+ + Oxygen <=> N,N-Dimethylglycine + NAD+ + Formaldehyde + H2O (R13016, EC 1.14.13.251). Catalysed by glycine betaine monooxygenase A: C2L65_21450, C2L65_30990; glycine betaine monooxygenase B: C2L65_21455, C2L65_30995.
2) N,N-Dimethylglycine => Sarcosine. N,N-Dimethylglycine + 2 Oxidized ferredoxin + H2O <=> Sarcosine + Formaldehyde + 2 Reduced ferredoxin + 2 H+ (R13028, EC 1.5.7.3). Catalysed by N,N-dimethylglycine/sarcosine dehydrogenase: C2L65_21430; N,N-dimethylglycine/sarcosine dehydrogenase ferredoxin subunit: C2L65_21435; N,N-dimethylglycine/sarcosine catabolism electron transfer flavoprotein subunit alpha: C2L65_21440; N,N-dimethylglycine/sarcosine catabolism electron transfer flavoprotein subunit beta: C2L65_21445.
3) Sarcosine => Glycine. Sarcosine + H2O + Oxygen <=> Glycine + Formaldehyde + Hydrogen peroxide (R00610, EC 1.5.3.1). Catalysed by sarcosine oxidase, subunit alpha: C2L65_21225, C2L65_26330; sarcosine oxidase, subunit beta: C2L65_21215, C2L65_26340; sarcosine oxidase, subunit delta: C2L65_21220, C2L65_26335; sarcosine oxidase, subunit gamma: C2L65_21230, C2L65_26325. Alternatively: Sarcosine + Tetrahydrofolate + Oxygen <=> Glycine + 5,10-Methylenetetrahydrofolate + Hydrogen peroxide (R12967, EC 1.5.3.24). Catalysed by sarcosine oxidase, subunit alpha: C2L65_21225, C2L65_26330; sarcosine oxidase, subunit beta: C2L65_21215, C2L65_26340; sarcosine oxidase, subunit delta: C2L65_21220, C2L65_26335; sarcosine oxidase, subunit gamma: C2L65_21230, C2L65_26325. Alternatively: Sarcosine + 2 Oxidized ferredoxin + H2O <=> Glycine + Formaldehyde + 2 Reduced ferredoxin + 2 H+ (R13029, EC 1.5.7.3). Catalysed by N,N-dimethylglycine/sarcosine dehydrogenase: C2L65_21430; N,N-dimethylglycine/sarcosine dehydrogenase ferredoxin subunit: C2L65_21435; N,N-dimethylglycine/sarcosine catabolism electron transfer flavoprotein subunit alpha: C2L65_21440; N,N-dimethylglycine/sarcosine catabolism electron transfer flavoprotein subunit beta: C2L65_21445.
4) Glycine <=> L-Serine. 5,10-Methylenetetrahydrofolate + Glycine + H2O <=> Tetrahydrofolate + L-Serine (R00945, EC 2.1.2.1). Catalysed by glycine hydroxymethyltransferase: glyA (C2L65_12655), glyA (C2L65_21415), glyA (C2L65_24315), glyA (C2L65_26260), glyA (C2L65_30940).
5) L-Serine => Pyruvate. L-Serine <=> Pyruvate + Ammonia (R00220, EC 4.3.1.17, 4.3.1.19). Catalysed by L-serine dehydratase: C2L65_15685, C2L65_21210; threonine dehydratase: ilvA (C2L65_01855), C2L65_08355, C2L65_27885, C2L65_40700; L-serine/L-threonine ammonia-lyase: C2L65_22695.

[Reaction sequence 2]
1) L-Aspartate => 4-Phospho-L-aspartate. ATP + L-Aspartate <=> ADP + 4-Phospho-L-aspartate (R00480, EC 2.7.2.4). Catalysed by aspartate kinase: C2L65_06045.
2) 4-Phospho-L-aspartate => L-Aspartate 4-semialdehyde. L-Aspartate 4-semialdehyde + Orthophosphate + NADP+ <=> 4-Phospho-L-aspartate + NADPH + H+ (R02291, EC 1.2.1.11). Catalysed by aspartate-semialdehyde dehydrogenase: asd (C2L65_28630).
3) L-Aspartate 4-semialdehyde <=> L-Homoserine. L-Homoserine + NAD+ <=> L-Aspartate 4-semialdehyde + NADH + H+ (R01773, EC 1.1.1.3). Catalysed by homoserine dehydrogenase: C2L65_08690. Alternatively: L-Homoserine + NADP+ <=> L-Aspartate 4-semialdehyde + NADPH + H+ (R01775, EC 1.1.1.3). Catalysed by homoserine dehydrogenase: C2L65_08690.
4) L-Homoserine => O-Phospho-L-homoserine. ATP + L-Homoserine <=> ADP + O-Phospho-L-homoserine (R01771, EC 2.7.1.39). Catalysed by homoserine kinase type II: C2L65_28400.
5) O-Phospho-L-homoserine => L-Threonine. O-Phospho-L-homoserine + H2O <=> L-Threonine + Orthophosphate (R01466, EC 4.2.3.1). Catalysed by threonine synthase: C2L65_08685, C2L65_45075.

[Reaction sequence 3]
1) Ectoine => N(alpha)-Acetyl-L-2,4-diaminobutyrate. Ectoine + H2O <=> N(alpha)-Acetyl-L-2,4-diaminobutyrate (R09800, EC 3.5.4.44). Catalysed by ectoine hydrolase: doeA (C2L65_27875).
2) N(alpha)-Acetyl-L-2,4-diaminobutyrate => L-2,4-Diaminobutanoate. N(alpha)-Acetyl-L-2,4-diaminobutyrate + H2O <=> L-2,4-Diaminobutanoate + Acetate (R09801, EC 3.5.1.125). Catalysed by N2-acetyl-L-2,4-diaminobutanoate deacetylase: doeB (C2L65_27870).
3) L-2,4-Diaminobutanoate => L-Aspartate 4-semialdehyde. L-Glutamate + L-Aspartate 4-semialdehyde <=> 2-Oxoglutarate + L-2,4-Diaminobutanoate (R06977, EC 2.6.1.76). Catalysed by L-2,4-diaminobutyrate transaminase: C2L65_27855.
4) L-Aspartate 4-semialdehyde => L-Aspartate. L-Aspartate 4-semialdehyde + NAD+ + H2O <=> L-Aspartate + NADH + H+ (R09805, EC 1.2.1.-). Catalysed by aspartate-semialdehyde dehydrogenase: C2L65_27860.

[Reaction sequence 4]
1) 3-Phospho-D-glycerate <=> 3-Phosphonooxypyruvate. 3-Phospho-D-glycerate + NAD+ <=> 3-Phosphonooxypyruvate + NADH + H+ (R01513, EC 1.1.1.95). Catalysed by D-3-phosphoglycerate dehydrogenase / 2-oxoglutarate reductase: C2L65_00125, C2L65_07545.
2) 3-Phosphonooxypyruvate <=> O-Phospho-L-serine. O-Phospho-L-serine + 2-Oxoglutarate <=> 3-Phosphonooxypyruvate + L-Glutamate (R04173, EC 2.6.1.52). Catalysed by phosphoserine aminotransferase: C2L65_03925.
3) O-Phospho-L-serine => L-Serine. O-Phospho-L-serine + H2O <=> L-Serine + Orthophosphate (R00582, EC 3.1.3.3). Catalysed by phosphoserine phosphatase: serB (C2L65_08440).

[Reaction sequence 5]
1) Choline => Betaine aldehyde. Choline + Acceptor <=> Betaine aldehyde + Reduced acceptor (R01025, EC 1.1.99.1). Catalysed by choline dehydrogenase: betA (C2L65_21355), betA (C2L65_30280).
2) Betaine aldehyde => Betaine. Betaine aldehyde + NAD+ + H2O <=> Betaine + NADH + 2 H+ (R02565, EC 1.2.1.8). Catalysed by betaine-aldehyde dehydrogenase: C2L65_21360. Alternatively: Betaine aldehyde + NADP+ + H2O <=> Betaine + NADPH + 2 H+ (R02566, EC 1.2.1.8). Catalysed by betaine-aldehyde dehydrogenase: C2L65_21360.

[Reaction sequence 6]
1) Glycine + Lipoylprotein <=> [Protein]-S8-aminomethyldihydrolipoyllysine + CO2 (R03425, EC 1.4.4.2). Catalysed by glycine cleavage system P protein (glycine dehydrogenase): gcvP (C2L65_15635).
2) [Protein]-S8-aminomethyldihydrolipoyllysine + Tetrahydrofolate <=> Dihydrolipoylprotein + 5,10-Methylenetetrahydrofolate + Ammonia (R04125, EC 2.1.2.10). Catalysed by glycine cleavage system T protein (aminomethyltransferase): gcvT (C2L65_15625), C2L65_26080.
3) Dihydrolipoylprotein => Lipoylprotein. Dihydrolipoylprotein + NAD+ <=> Lipoylprotein + NADH + H+ (R03815, EC 1.8.1.4). Catalysed by dihydrolipoyl dehydrogenase: lpdA (C2L65_05610), lpdA (C2L65_09340), C2L65_23215, lpdA (C2L65_36245).
4) From the substrate of step 2: Glycine + Tetrahydrofolate => Ammonia + 5,10-Methylenetetrahydrofolate. Glycine + Tetrahydrofolate + NAD+ <=> 5,10-Methylenetetrahydrofolate + Ammonia + CO2 + NADH + H+ (R01221, EC 1.4.1.27). Catalysed by glycine cleavage system P protein (glycine dehydrogenase): gcvP; dihydrolipoyl dehydrogenase: lpdA, C2L65_23215; glycine cleavage system T protein (aminomethyltransferase): gcvT, C2L65_26080; glycine cleavage system H protein: gcvH (C2L65_15630).

[Further reactions]
* 5-Hydroxyectoine <=> (2S,3S)-2-Acetamido-3-hydroxy-4-aminobutyrate. 5-Hydroxyectoine + H2O <=> (2S,3S)-2-Acetamido-3-hydroxy-4-aminobutyrate (R13638, EC 3.5.4.44). Catalysed by ectoine hydrolase: doeA.
* (2S,3S)-2-Acetamido-3-hydroxy-4-aminobutyrate => 4-Amino-L-allothreonine. (2S,3S)-2-Acetamido-3-hydroxy-4-aminobutyrate + H2O <=> 4-Amino-L-allothreonine + Acetate (R13639, EC 3.5.1.125). Catalysed by N2-acetyl-L-2,4-diaminobutanoate deacetylase: doeB.
* L-Threonine <=> Glycine. L-Threonine <=> Glycine + Acetaldehyde (R00751, EC 4.1.2.48). Catalysed by threonine aldolase: C2L65_04860, C2L65_27030, C2L65_38735.
* Glycine <=> L-2-Amino-3-oxobutanoic acid. Acetyl-CoA + Glycine <=> CoA + L-2-Amino-3-oxobutanoic acid (R00371, EC 2.3.1.29). Catalysed by glycine C-acetyltransferase: C2L65_29720.
* Aminoacetone => Methylglyoxal. Aminoacetone + H2O + Oxygen <=> Methylglyoxal + Ammonia + Hydrogen peroxide (R02529, EC 1.4.3.4). Catalysed by monoamine oxidase: C2L65_43465, C2L65_43520.
* Glycine <=> Glyoxylate. Glycine + 2-Oxoglutarate <=> Glyoxylate + L-Glutamate (R00372, EC 2.6.1.44). Catalysed by alanine-glyoxylate transaminase / serine-glyoxylate transaminase / serine-pyruvate transaminase: C2L65_12525, C2L65_26265, C2L65_29190.
* Creatine => Sarcosine. Creatine + H2O <=> Sarcosine + Urea (R01566, EC 3.5.3.3). Catalysed by creatinase: C2L65_24320.
* Glycine <=> L-Allothreonine. L-Allothreonine <=> Glycine + Acetaldehyde (R06171, EC 4.1.2.48). Catalysed by threonine aldolase: C2L65_04860, C2L65_27030, C2L65_38735.
* L-Allothreonine => L-2-Amino-3-oxobutanoic acid. L-Allothreonine + NADP+ <=> L-2-Amino-3-oxobutanoic acid + NADPH + H+ (R10851, EC 1.1.1.381). Catalysed by 3-hydroxy acid dehydrogenase / malonic semialdehyde reductase: C2L65_12660.
* L-Threonine => 2-Oxobutanoate. L-Threonine <=> 2-Oxobutanoate + Ammonia (R00996, EC 4.3.1.19). Catalysed by threonine dehydratase: ilvA, C2L65_08355, C2L65_27885, C2L65_40700; L-serine/L-threonine ammonia-lyase: C2L65_22695.
* L-Threonine => L-2-Amino-3-oxobutanoic acid. L-Threonine + NAD+ <=> L-2-Amino-3-oxobutanoic acid + NADH + H+ (R01465, EC 1.1.1.103). Catalysed by threonine 3-dehydrogenase: C2L65_29715.
* L-Serine <=> Hydroxypyruvate. L-Serine + Pyruvate <=> Hydroxypyruvate + L-Alanine (R00585, EC 2.6.1.51). Catalysed by alanine-glyoxylate transaminase / serine-glyoxylate transaminase / serine-pyruvate transaminase: C2L65_12525, C2L65_26265, C2L65_29190.
* L-Serine <=> Glycine. L-Serine + Glyoxylate <=> Hydroxypyruvate + Glycine (R00588, EC 2.6.1.45). Catalysed by alanine-glyoxylate transaminase / serine-glyoxylate transaminase / serine-pyruvate transaminase: C2L65_12525, C2L65_26265, C2L65_29190.
* L-Serine <=> D-Serine (R00589, EC 5.1.1.10). Catalysed by amino-acid racemase: C2L65_05550.
* L-Serine => Phosphatidylserine. CDP-diacylglycerol + L-Serine <=> CMP + Phosphatidylserine (R01800, EC 2.7.8.8). Catalysed by CDP-diacylglycerol---serine O-phosphatidyltransferase: pssA (C2L65_10655), C2L65_34065.
* L-Serine => L-Tryptophan. L-Serine + Indoleglycerol phosphate <=> L-Tryptophan + D-Glyceraldehyde 3-phosphate + H2O (R02722, EC 4.2.1.20). Catalysed by tryptophan synthase alpha chain: C2L65_28600; tryptophan synthase beta chain: trpB (C2L65_28610).
* D-Glycerate <=> Hydroxypyruvate. D-Glycerate + NAD+ <=> Hydroxypyruvate + NADH + H+ (R01388, EC 1.1.1.29, 1.1.1.81). Catalysed by glycerate dehydrogenase: C2L65_26270, C2L65_33845; glyoxylate/hydroxypyruvate/2-ketogluconate reductase: C2L65_04315, C2L65_06800, C2L65_32975; glyoxylate/hydroxypyruvate reductase: C2L65_00920, C2L65_32490.
* D-Glycerate <=> Hydroxypyruvate. D-Glycerate + NADP+ <=> Hydroxypyruvate + NADPH + H+ (R01392, EC 1.1.1.79, 1.1.1.81). Catalysed by glyoxylate/hydroxypyruvate/2-ketogluconate reductase: C2L65_04315, C2L65_06800, C2L65_32975; glyoxylate/hydroxypyruvate reductase: C2L65_00920, C2L65_32490.
* D-Glycerate => 2-Phospho-D-glycerate. D-Glycerate + ATP <=> 2-Phospho-D-glycerate + ADP (R08572, EC 2.7.1.165). Catalysed by glycerate 2-kinase: C2L65_08270.
* 2-Phospho-D-glycerate <=> 3-Phospho-D-glycerate (R01518, EC 5.4.2.11). Catalysed by 2,3-bisphosphoglycerate-dependent phosphoglycerate mutase: C2L65_01310; 2,3-bisphosphoglycerate-dependent phosphoglycerate mutase: C2L65_13215.

[Compounds on the reference map, across all species]
CO2; Ammonia; Pyruvate; Glycine; Glyoxylate; L-Aspartate; L-Serine; L-Tryptophan; L-Cysteine; Tetrahydrofolate; 2-Oxobutanoate; Choline; 5,10-Methylenetetrahydrofolate; Hydroxypyruvate; L-Threonine; 3-Phospho-D-glycerate; Sarcosine; D-Glycerate; L-Homoserine; Creatine; 5-Aminolevulinate; L-Aspartate 4-semialdehyde; Methylglyoxal; Trimethylamine; Betaine aldehyde; Guanidinoacetate; 2-Phospho-D-glycerate; Betaine; D-Serine; 1,3-Diaminopropane; O-Phospho-L-serine; N,N-Dimethylglycine; O-Phospho-L-homoserine; [Protein]-S8-aminomethyldihydrolipoyllysine; Aminoacetone; Lipoylprotein; L-Cystathionine; Phosphatidylserine; Dihydrolipoylprotein; 4-Phospho-L-aspartate; (R)-1-Aminopropan-2-ol; 3-Phosphonooxypyruvate; L-2,4-Diaminobutanoate; L-2-Amino-3-oxobutanoic acid; L-Allothreonine; Ectoine; N(gamma)-Acetyldiaminobutyrate; 5-Hydroxyectoine; N(alpha)-Acetyl-L-2,4-diaminobutyrate; (2S,3S)-2-Acetamido-3-hydroxy-4-aminobutyrate; 4-Amino-L-allothreonine

Name of this pathway: Glycine, serine and threonine metabolism - Paraburkholderia terrae
KEGG pathway pter00260
Class: Metabolism > Amino acid metabolism

Serine is derived from 3-phospho-D-glycerate, an intermediate of glycolysis, and glycine is derived from serine. Threonine is an essential amino acid, which animals cannot synthesize. In bacteria and plants, threonine is derived from aspartate.

[Modules complete in this genome]
* Serine biosynthesis, glycerate-3P => serine (M00020)
* Threonine biosynthesis, aspartate => homoserine => threonine (M00018)
* Betaine biosynthesis, choline => betaine (M00555)
* Glycine cleavage system (M00621)
* Betaine degradation, bacteria, betaine => pyruvate (M00975)
* Ectoine degradation, ectoine => aspartate (M00919)

[Related pathways]
* Glycolysis / Gluconeogenesis; Citrate cycle (TCA cycle); Purine metabolism; Alanine, aspartate and glutamate metabolism; Cysteine and methionine metabolism; Valine, leucine and isoleucine biosynthesis; Lysine biosynthesis; Arginine and proline metabolism; Cyanoamino acid metabolism; D-Amino acid metabolism; Glycerophospholipid metabolism; Pyruvate metabolism; Glyoxylate and dicarboxylate metabolism; Propanoate metabolism; Methane metabolism; Porphyrin metabolism; Sulfur metabolism
